A KEGG organism pathway
Organism: Melissococcus plutonius ATCC 35311 (Prokaryotes > Bacteria > Bacilli > Melissococcus)
Projected from a reference pathway through KEGG orthologs, so not all of it need apply to this organism.

Reaction sequence 1:
(1) Pyruvate + Thiamin diphosphate => 2-(alpha-Hydroxyethyl)thiamine diphosphate. Pyruvate + Thiamin diphosphate <=> 2-(alpha-Hydroxyethyl)thiamine diphosphate + CO2 (R00014, EC 1.2.4.1). Catalysed by pyruvate dehydrogenase E1 component subunit alpha: MPTP_0945; pyruvate dehydrogenase E1 component subunit beta: MPTP_0946.
(2) 2-(alpha-Hydroxyethyl)thiamine diphosphate + Enzyme N6-(lipoyl)lysine <=> [Dihydrolipoyllysine-residue acetyltransferase] S-acetyldihydrolipoyllysine + Thiamin diphosphate (R03270, EC 1.2.4.1). Catalysed by pyruvate dehydrogenase E1 component subunit alpha: MPTP_0945; pyruvate dehydrogenase E1 component subunit beta: MPTP_0946.
(3) [Dihydrolipoyllysine-residue acetyltransferase] S-acetyldihydrolipoyllysine <=> Acetyl-CoA + Enzyme N6-(dihydrolipoyl)lysine. Acetyl-CoA + Enzyme N6-(dihydrolipoyl)lysine <=> CoA + [Dihydrolipoyllysine-residue acetyltransferase] S-acetyldihydrolipoyllysine (R02569, EC 2.3.1.12). Catalysed by pyruvate dehydrogenase E2 component (dihydrolipoyllysine-residue acetyltransferase): MPTP_0947.
* Alternative to steps 1-3: Pyruvate => Acetyl-CoA. Pyruvate + CoA + NAD+ <=> Acetyl-CoA + CO2 + NADH + H+ (R00209, EC 1.2.1.104). Catalysed by pyruvate dehydrogenase E1 component subunit alpha: MPTP_0945; pyruvate dehydrogenase E1 component subunit beta: MPTP_0946; dihydrolipoyl dehydrogenase: MPTP_0948; pyruvate dehydrogenase E2 component (dihydrolipoyllysine-residue acetyltransferase): MPTP_0947. Alternatively: 2 Reduced ferredoxin + Acetyl-CoA + CO2 + 2 H+ <=> 2 Oxidized ferredoxin + Pyruvate + CoA (R01196, EC 1.2.7.1). Catalysed by pyruvate-ferredoxin/flavodoxin oxidoreductase: MPTP_0833. Alternatively: Pyruvate + CoA + Oxidized flavodoxin <=> Acetyl-CoA + CO2 + Reduced flavodoxin (R10866, EC 1.2.8.1). Catalysed by pyruvate-ferredoxin/flavodoxin oxidoreductase: MPTP_0833.
(4) Enzyme N6-(dihydrolipoyl)lysine <=> Enzyme N6-(lipoyl)lysine. Enzyme N6-(dihydrolipoyl)lysine + NAD+ <=> Enzyme N6-(lipoyl)lysine + NADH + H+ (R07618, EC 1.8.1.4). Catalysed by dihydrolipoyl dehydrogenase: MPTP_0948.

Reaction sequence 2:
(1) Acetyl-CoA <=> Acetyl phosphate. Acetyl-CoA + Orthophosphate <=> CoA + Acetyl phosphate (R00230, EC 2.3.1.8). Catalysed by phosphate acetyltransferase: MPTP_0728.
(2) Acetyl phosphate <=> Acetate. ATP + Acetate <=> ADP + Acetyl phosphate (R00315, EC 2.7.2.1). Catalysed by acetate kinase: MPTP_1387.

Further reactions:
* Phosphoenolpyruvate => Pyruvate. ATP + Pyruvate <=> ADP + Phosphoenolpyruvate (R00200, EC 2.7.1.40). Catalysed by pyruvate kinase: MPTP_1340.
* Pyruvate => Acetyl phosphate. Pyruvate + Orthophosphate + Oxygen <=> Acetyl phosphate + Hydrogen peroxide + CO2 (R00207, EC 1.2.3.3). Catalysed by pyruvate oxidase: MPTP_1193.
* Acetyl phosphate => Acetate. Acetyl phosphate + H2O <=> Acetate + Orthophosphate (R00317, EC 3.6.1.7). Catalysed by acylphosphatase: MPTP_1223.
* Acetyl-CoA + Formate <=> Pyruvate. Acetyl-CoA + Formate <=> CoA + Pyruvate (R00212, EC 2.3.1.54). Catalysed by formate C-acetyltransferase: MPTP_1111.
* (S)-Malate <=> Pyruvate. (S)-Malate + NAD+ <=> Pyruvate + CO2 + NADH + H+ (R00214, EC 1.1.1.38). Catalysed by malate dehydrogenase (oxaloacetate-decarboxylating): MPTP_1978.
* Acetyl-CoA => Malonyl-CoA. ATP + Acetyl-CoA + HCO3- <=> ADP + Orthophosphate + Malonyl-CoA (R00742, EC 6.4.1.2). Catalysed by acetyl-CoA carboxylase, biotin carboxylase subunit: MPTP_0576; acetyl-CoA carboxylase carboxyl transferase subunit alpha: MPTP_0578; acetyl-CoA carboxylase carboxyl transferase subunit beta: MPTP_0577; acetyl-CoA carboxylase biotin carboxyl carrier protein: MPTP_0574.
* Phosphoenolpyruvate => Pyruvate. Nucleoside triphosphate + Pyruvate <=> NDP + Phosphoenolpyruvate (R02320, EC 2.7.1.40). Catalysed by pyruvate kinase: MPTP_1340.
* (S)-Lactate <=> Pyruvate. (S)-Lactate + NAD+ <=> Pyruvate + NADH + H+ (R00703, EC 1.1.1.27). Catalysed by L-lactate dehydrogenase: MPTP_0263.
* Acetaldehyde <=> Acetyl-CoA. Acetaldehyde + CoA + NAD+ <=> Acetyl-CoA + NADH + H+ (R00228, EC 1.2.1.10). Catalysed by acetaldehyde dehydrogenase / alcohol dehydrogenase: MPTP_0693.
* Ethanol <=> Acetaldehyde. Ethanol + NAD+ <=> Acetaldehyde + NADH + H+ (R00754, EC 1.1.1.1). Catalysed by acetaldehyde dehydrogenase / alcohol dehydrogenase: MPTP_0693; alcohol dehydrogenase, propanol-preferring: MPTP_0096.
* Methylglyoxal <=> (S)-Lactaldehyde. (S)-Lactaldehyde + NADP+ <=> Methylglyoxal + NADPH + H+ (R02260, EC 1.1.1.283). Catalysed by methylglyoxal/glyoxal reductase: MPTP_1009.
* (R)-S-Lactoylglutathione <=> Methylglyoxal. (R)-S-Lactoylglutathione <=> Glutathione + Methylglyoxal (R02530, EC 4.4.1.5). Catalysed by lactoylglutathione lyase: MPTP_1010.

Compounds on the reference map, across all species:
Pyruvate; Acetyl-CoA; Acetate; Oxaloacetate; Succinate; Formate; Thiamin diphosphate; Phosphoenolpyruvate; Malonyl-CoA; Acetaldehyde; Fumarate; (S)-Malate; (S)-Lactate; Acetyl phosphate; (R)-Lactate; Acetoacetyl-CoA; (S)-Lactaldehyde; Ethanol; Methylglyoxal; (R)-Lactaldehyde; (R)-2-Hydroxybutane-1,2,4-tricarboxylate; (R)-2-Ethylmalate; alpha-Isopropylmalate; Acetylenedicarboxylate; (R)-S-Lactoylglutathione; 2-Hydroxyethylenedicarboxylate; 2-(alpha-Hydroxyethyl)thiamine diphosphate; Acetyl adenylate; 2-Propylmalate; Enzyme N6-(lipoyl)lysine; Enzyme N6-(dihydrolipoyl)lysine; [Dihydrolipoyllysine-residue acetyltransferase] S-acetyldihydrolipoyllysine

Name of this pathway: Pyruvate metabolism - Melissococcus plutonius ATCC 35311
KEGG pathway mps00620
Class: Metabolism > Carbohydrate metabolism

Modules complete in this genome:
* Phosphate acetyltransferase-acetate kinase pathway, acetyl-CoA => acetate (M00579)
* Pyruvate oxidation, pyruvate => acetyl-CoA (M00307)

Related pathways:
* Glycolysis / Gluconeogenesis; Citrate cycle (TCA cycle); Fatty acid biosynthesis; Alanine, aspartate and glutamate metabolism; Glycine, serine and threonine metabolism; Lysine biosynthesis; Glyoxylate and dicarboxylate metabolism; Propanoate metabolism; Butanoate metabolism; Nicotinate and nicotinamide metabolism
